MapMan bin: Coenzyme metabolism > chlorophyll metabolism > chlorophyll catabolism > chlorophyll dephytylase (CLD)
Species: Lactuca sativa
Database: MapMan bin assignment (PLAZA 5.0)
Identifier: 7.13.2.2
Parent bin: Coenzyme metabolism > chlorophyll metabolism > chlorophyll catabolism

Genes assigned to this bin (1):
- Lsat_1_v5_gn_4_131361
